Polypeptide chain elongation in Acetomicrobium hydrogeniformans ATCC BAA-1850

Class: Protein biosynthesis. Proteins placed by automatic annotation (unreviewed entries).

Other members. Genes: efp (HMPREF1705_03385, A0A0T5XCN6)
